LPS O-antigen biosynthesis in Providencia sneebia DSM 19967

Class: Bacterial outer membrane biogenesis. Proteins placed by automatic annotation (unreviewed entries).

Member: UDP-N-acetylglucosamine--undecaprenyl-phosphate N-acetylglucosaminephosphotransferase (EC 2.7.8.33). Genes: wecA (OO7_00830, K8WM54)
  di-trans,octa-cis-undecaprenyl phosphate + UDP-N-acetyl-alpha-D-glucosamine = N-acetyl-alpha-D-glucosaminyl-di-trans,octa-cis-undecaprenyl diphosphate + UMP [RHEA:28090]
